# Mycolic acid biosynthesis - Nosocomiicoccus massiliensis
KEGG pathway nmy00074
Organism: Nosocomiicoccus massiliensis (Prokaryotes > Bacteria > Bacilli > Nosocomiicoccus)
Genes are placed on KEGG's reference pathway by orthology. The organism may not use every step.
Class: Metabolism > Lipid metabolism

Reactions
* Malonyl-CoA + Acyl-carrier protein => Malonyl-[acyl-carrier protein]. Malonyl-CoA + Acyl-carrier protein <=> CoA + Malonyl-[acyl-carrier protein] (R01626, EC 2.3.1.39). Catalysed by [acyl-carrier-protein] S-malonyltransferase: fabD (CJ229_000450).
* Apo-[acyl-carrier protein] => Acyl-carrier protein. CoA + Apo-[acyl-carrier protein] <=> Adenosine 3',5'-bisphosphate + Acyl-carrier protein (R01625, EC 2.7.8.7). Catalysed by holo-[acyl-carrier protein] synthase: acpS (CJ229_004555).

Other genes on the map
* CJ229_000460: acyl carrier protein [K02078]
